Arginine biosynthesis - Hymenobacter swuensis
KEGG pathway hsw00220
Organism: Hymenobacter swuensis (Prokaryotes > Bacteria > Bacteroidota > Hymenobacter)
The steps and any description are KEGG's general ones. This genome's genes are matched to them by orthology.
Class: Metabolism > Amino acid metabolism

[Arginine biosynthesis, glutamate => acetylcitrulline => arginine (module M00845, partly present)]
Step 1: L-Glutamate => N-Acetyl-L-glutamate. Reaction R00259. No gene is listed for this step.
Step 2: N-Acetyl-L-glutamate => N-Acetyl-L-glutamate 5-phosphate. ATP + N-Acetyl-L-glutamate <=> ADP + N-Acetyl-L-glutamate 5-phosphate (R02649, EC 2.7.2.8). Catalysed by acetylglutamate kinase: Hsw_1088.
Step 3: N-Acetyl-L-glutamate 5-phosphate => N-Acetyl-L-glutamate 5-semialdehyde. N-Acetyl-L-glutamate 5-semialdehyde + Orthophosphate + NADP+ <=> N-Acetyl-L-glutamate 5-phosphate + NADPH + H+ (R03443, EC 1.2.1.38). Catalysed by N-acetyl-gamma-glutamyl-phosphate reductase: Hsw_1091.
Step 4: N-Acetyl-L-glutamate 5-semialdehyde => N-Acetylornithine. N-Acetylornithine + 2-Oxoglutarate <=> N-Acetyl-L-glutamate 5-semialdehyde + L-Glutamate (R02283, EC 2.6.1.11). Catalysed by acetylornithine/N-succinyldiaminopimelate aminotransferase: Hsw_1092.
Step 5: N-Acetylornithine + Carbamoyl phosphate => N-Acetyl-L-citrulline. Reaction R07245. No gene is listed for this step.
Step 6: N-Acetyl-L-citrulline => L-Citrulline. N-Acetyl-L-citrulline + H2O <=> Acetate + L-Citrulline (R09107, EC 3.5.1.16). Catalysed by acetylornithine deacetylase: Hsw_1087.
Step 7: L-Citrulline + L-Aspartate => N-(L-Arginino)succinate. ATP + L-Citrulline + L-Aspartate <=> AMP + Diphosphate + N-(L-Arginino)succinate (R01954, EC 6.3.4.5). Catalysed by argininosuccinate synthase: Hsw_1090.
Step 8: N-(L-Arginino)succinate => L-Arginine + Fumarate. N-(L-Arginino)succinate <=> Fumarate + L-Arginine (R01086, EC 4.3.2.1). Catalysed by argininosuccinate lyase: Hsw_1086.

[Ornithine-ammonia cycle (module M00978, partly present)]
Step 1: Ammonia => L-Glutamine. ATP + L-Glutamate + Ammonia <=> ADP + Orthophosphate + L-Glutamine (R00253, EC 6.3.1.2). Catalysed by glutamine synthetase: Hsw_2383.
Step 2: L-Glutamine => Carbamoyl phosphate. 2 ATP + L-Glutamine + HCO3- + H2O <=> 2 ADP + Orthophosphate + L-Glutamate + Carbamoyl phosphate (R00575, EC 6.3.5.5). Catalysed by carbamoyl-phosphate synthase large subunit: Hsw_1095; carbamoyl-phosphate synthase small subunit: Hsw_1093.
Step 3: Carbamoyl phosphate => L-Citrulline. Reaction R01398. No gene is listed for this step.
Step 4: L-Citrulline => N-(L-Arginino)succinate. Reaction R01954 (Hsw_1090), as in step 7 of module M00845.
Step 5: N-(L-Arginino)succinate => L-Arginine. Reaction R01086 (Hsw_1086), as in step 8 of module M00845.
Step 6: L-Arginine => CO2 + Ammonia. Reaction R13308. No gene is listed for this step.

[Further reactions]
- N-Acetylornithine => L-Ornithine. N-Acetylornithine + H2O <=> Acetate + L-Ornithine (R00669, EC 3.5.1.16). Catalysed by acetylornithine deacetylase: Hsw_1087.
- L-Arginine => L-Ornithine + Urea. L-Arginine + H2O <=> L-Ornithine + Urea (R00551, EC 3.5.3.1). Catalysed by arginase: Hsw_3010.
- L-Glutamate <=> Ammonia. L-Glutamate + NAD+ + H2O <=> 2-Oxoglutarate + Ammonia + NADH + H+ (R00243, EC 1.4.1.3). Catalysed by glutamate dehydrogenase (NAD(P)+): Hsw_0380, Hsw_4094.
- L-Glutamate <=> Ammonia. L-Glutamate + NADP+ + H2O <=> 2-Oxoglutarate + Ammonia + NADPH + H+ (R00248, EC 1.4.1.3). Catalysed by glutamate dehydrogenase (NAD(P)+): Hsw_0380, Hsw_4094.
- L-Glutamine => Ammonia. L-Glutamine + H2O <=> L-Glutamate + Ammonia (R00256, EC 3.5.1.2, 6.3.5.5). Catalysed by carbamoyl-phosphate synthase large subunit: Hsw_1095; carbamoyl-phosphate synthase small subunit: Hsw_1093; phosphoribosylformylglycinamidine synthase subunit PurQ / glutaminase: Hsw_3819.
- Urea => Ammonia + HCO3-. Urea + 2 H2O <=> HCO3- + 2 Ammonia (R13420, EC 3.5.1.5). Catalysed by urease subunit alpha: Hsw_0556; urease subunit gamma/beta: Hsw_0554.
- 2-Oxoglutarate => L-Glutamate. L-Aspartate + 2-Oxoglutarate <=> Oxaloacetate + L-Glutamate (R00355, EC 2.6.1.1). Catalysed by aspartate aminotransferase: Hsw_2887, Hsw_0605, Hsw_1894, Hsw_1055.
